Sgpp1
Organism: Mus musculus (translated from human by orthology)
Identifier: Q9JI99
Protein name: Sphingosine-1-phosphate phosphatase 1

Regulation collected from pathway and interaction resources:
- Nr1i2 (Nuclear receptor subfamily 1 group I member 2) induces transcription of Sgpp1 [HTRI, HTRIdb, DoRothEA confidence D; PMID 19129222]